Pathway: Caprolactam degradation - Pseudorhodoplanes sinuspersici
KEGG pathway psin00930
Organism: Pseudorhodoplanes sinuspersici (Prokaryotes > Bacteria > Alphaproteobacteria > Pseudorhodoplanes)
Projected from a reference pathway through KEGG orthologs, so not all of it need apply to this organism.
Class: Metabolism > Xenobiotics biodegradation and metabolism

## Reactions
- epsilon-Caprolactone => 6-Hydroxyhexanoic acid. epsilon-Caprolactone + H2O <=> 6-Hydroxyhexanoic acid (R03751, EC 3.1.1.17). Catalysed by gluconolactonase: CAK95_00840.
- 5-Carboxy-2-pentenoyl-CoA => (3S)-3-Hydroxyadipyl-CoA. 5-Carboxy-2-pentenoyl-CoA + H2O <=> (3S)-3-Hydroxyadipyl-CoA (R06942, EC 4.2.1.17). Catalysed by enoyl-CoA hydratase: CAK95_09045; 3-hydroxyacyl-CoA dehydrogenase / enoyl-CoA hydratase / 3-hydroxybutyryl-CoA epimerase: CAK95_05575, CAK95_11485.
- (3S)-3-Hydroxyadipyl-CoA => 3-Oxoadipyl-CoA. (3S)-3-Hydroxyadipyl-CoA + NAD+ <=> 3-Oxoadipyl-CoA + NADH + H+ (R06941, EC 1.1.1.35). Catalysed by 3-hydroxyacyl-CoA dehydrogenase / enoyl-CoA hydratase / 3-hydroxybutyryl-CoA epimerase: CAK95_05575, CAK95_11485.
- Cyclohexyl isocyanide => N-Cyclohexylformamide. N-Cyclohexylformamide <=> Cyclohexyl isocyanide + H2O (R05771, EC 4.2.1.103). Catalysed by cyclohexyl-isocyanide hydratase: CAK95_21510.
